Pathway: Vascular smooth muscle contraction - Chelonia mydas (green sea turtle)
KEGG pathway cmy04270
Organism: Chelonia mydas (green sea turtle) (Eukaryotes > Animals > Reptiles > Testudines)
Projected from a reference pathway through KEGG orthologs, so not all of it need apply to this organism.
Class: Organismal Systems > Circulatory system

Interactions and regulation (reference wiring, genes placed by orthology)
* Key: -> activation, -| inhibition, => induced expression, =| repressed expression, --- binding, -+- dissociation, ..> indirect effect, -/- lost interaction, ... state change.
* Calcium cation -> CALM1 group (CALM1, CALML6, CALM2, CALML4, CALM3, 102930460 [CALM], 102933404 [CALM], 122461428 [CALM])
* CALM1 group -> MYLK4 group (MYLK4, MYLK, MYLK2, MYLK3, 102943755 [MYLK])
* MYLK4 group -> MYL9 group (MYL9, 102930806 [MYL6], 102931032 [MYL6], 119563556 [MYL6], 119564289 [MYL6]) (phosphorylation)
* AGT -> AGTR1
* AGTR1 -> GNAQ/GNA11; GNA12/GNA13
* GNAQ/GNA11 -> PLA2G12B group (PLA2G12B, PLA2G10, PLA2G2F, PLA2G3, PLA2G1B, PROCA1, PLA2G12A, PLA2G4A, 102938652 [PLA2G], 102947902 [PLA2G], 114021270 [PLA2G], 102930792 [PLA2G4], 102936869 [PLA2G4], 102937094 [PLA2G4], 102937323 [PLA2G4], 102937553 [PLA2G4], 102937778 [PLA2G4], 102938233 [PLA2G4], 102942934 [PLA2G4], 102947510 [PLA2G4], 102947735 [PLA2G4], 119567853 [PLA2G4]); PLCB2 group (PLCB2, PLCB3, PLCB1, PLCB4)
* PLA2G12B group -> Arachidonate
* PLCB2 group -> D-myo-Inositol 1,4,5-trisphosphate; Diacylglycerol
* D-myo-Inositol 1,4,5-trisphosphate -> ITPR1/ITPR2/ITPR3
* Diacylglycerol -> PRKCA group (PRKCA, PRKCB, PRKCG, PRKCD, PRKCE, PRKCH, PRKCQ)
* PRKCA group -> BRAF/RAF1
* BRAF/RAF1 -> MAP2K1/MAP2K2 (phosphorylation)
* MAP2K1/MAP2K2 -> MAPK3/MAPK1 (phosphorylation)
* MAPK3/MAPK1 -> CALD1 (phosphorylation)
* GNA12/GNA13 -> AVPR1A/AVPR1B; ARHGEF12/ARHGEF11
* AVPR1A/AVPR1B -> GNAQ/GNA11
* ARHGEF12/ARHGEF11 -> RHOA/102933456 [RHOA]
* RHOA/102933456 [RHOA] -> ROCK1/ROCK2
* ROCK1/ROCK2 -| PPP1CB group (PPP1CB, PPP1CA, PPP1CC, PPP1R12A, PPP1R12B, PPP1R12C, 102937166 [PPP1C])
* PPP1CB group -| MYL9 group (dephosphorylation)
* L-Noradrenaline -> ADRA1A/ADRA1B/ADRA1D
* ADRA1A/ADRA1B/ADRA1D -> GNAQ/GNA11; GNA12/GNA13
* 20-HETE -| KCNMA1 group (KCNMA1, KCNU1, KCNMB1, KCNMB2, KCNMB4)
* the complex of MYL9 group + MYH10/MYH11/MYH9 --- ACTA2/ACTG2
* EDN1/EDN2/EDN3 -> EDNRA
* EDNRA -> GNAQ/GNA11; GNA12/GNA13
* 102933516 [AVP] -> AVPR1A/AVPR1B
* Adenosine -> ADORA2A/ADORA2B/119564248 [ADORA2A]
* ADORA2A/ADORA2B/119564248 [ADORA2A] -> GNAS
* GNAS -> ADCY1 group (ADCY1, ADCY2, ADCY3, ADCY4, ADCY5, ADCY6, ADCY7, ADCY8, ADCY9)
* ADCY1 group -> 3',5'-Cyclic AMP
* 3',5'-Cyclic AMP -> PRKACB group (PRKACB, 102930962 [PKA], 102937534 [PKA], 102937758 [PKA], 119564816 [PKA])
* PRKACB group -> KCNMA1 group
* PRKACB group -| MYLK4 group; ITPR1/ITPR2/ITPR3
* PPP1R14A -| PPP1CB group
* CALCB -> CALCRL group (CALCRL, RAMP1, RAMP2, RAMP3)
* CALCRL group -> GNAS
* ADM/ADM2 -> CALCRL group
* Prostaglandin I2 -> PTGIR
* PTGIR -> GNAS
* 14,15-EET/11,12-EET/8,9-EET -> KCNMA1 group
* the complex of MYH10/MYH11/MYH9 + MYL9 group -+- ACTA2/ACTG2
* NPPC/102945022 [NPPC] -> NPR2/102937891 [NPR2]
* Nitric oxide -> GUCY1A2 group (GUCY1A2, GUCY1A1, GUCY1B1, 102931425 [GUCY1B], 102948195 [GUCY1B])
* GUCY1A2 group -> 3',5'-Cyclic GMP
* 3',5'-Cyclic GMP -> PRKG1
* PRKG1 -> KCNMA1 group; PPP1CB group
* PRKG1 -> IRAG1 (phosphorylation)
* IRAG1 -| ITPR1/ITPR2/ITPR3
* NPR1 -> 3',5'-Cyclic GMP

Genes
* MYLK4 (102929389): myosin light chain kinase family member 4 [K00907; EC 2.7.11.18]
* MYLK (102929671): myosin light chain kinase, smooth muscle isoform X1 [K00907; EC 2.7.11.18]
* MYLK2 (102933047): myosin light chain kinase 2, skeletal\/cardiac muscle isoform X1 [K00907; EC 2.7.11.18]
* MYLK3 (102943339): myosin light chain kinase 3 isoform X1 [K00907; EC 2.7.11.18]
* 102943755: myosin light chain kinase, smooth muscle [K00907; EC 2.7.11.18]
* PLA2G12B (102932140): group XIIB secretory phospholipase A2-like protein isoform X1 [K01047; EC 3.1.1.4]
* PLA2G10 (102934104): group 10 secretory phospholipase A2 [K01047; EC 3.1.1.4]
* 102938652: basic phospholipase A2 homolog Gln49-PLA2 isoform X2 [K01047; EC 3.1.1.4]
* PLA2G2F (102938867): LOW QUALITY PROTEIN: group IIF secretory phospholipase A2 [K01047; EC 3.1.1.4]
* PLA2G3 (102943282): group 3 secretory phospholipase A2 [K01047; EC 3.1.1.4]
* 102947902: phospholipase A2-like [K01047; EC 3.1.1.4]
* 114021270: basic phospholipase A2 sphenotoxin subunit B isoform X2 [K01047; EC 3.1.1.4]
* PLA2G1B (119563802): phospholipase A2 [K01047; EC 3.1.1.4]
* PROCA1 (119563919): protein PROCA1 isoform X1 [K01047; EC 3.1.1.4]
* PLA2G12A (122461309): group XIIA secretory phospholipase A2 [K01047; EC 3.1.1.4]
* 102930460: calmodulin-1 [K02183]
* CALM1 (102932045): calmodulin-1 isoform X2 [K02183]
* 102933404: calmodulin-A [K02183]
* CALML6 (102937453): calmodulin-like protein 6 [K02183]
* CALM2 (102947195): calmodulin-2 [K02183]
* CALML4 (102947444): calmodulin-like protein 4 [K02183]
* CALM3 (119564375): calmodulin-3 [K02183]
* 122461428: calmodulin [K02183]
* PRKCA (102941618): protein kinase C alpha type isoform X2 [K02677; EC 2.7.11.13]
* ADRA1A (102933280): alpha-1A adrenergic receptor [K04135]
* ADRA1B (102933636): alpha-1B adrenergic receptor [K04136]
* ADRA1D (102935029): alpha-1D adrenergic receptor [K04137]
* AGTR1 (102942297): type-1 angiotensin II receptor [K04166]
* EDNRA (102933403): endothelin-1 receptor [K04197]
* AVPR1A (102940322): vasopressin V1a receptor [K04226]
* AVPR1B (102943796): vasopressin V1b receptor [K04227]
* PTGIR (102945584): prostacyclin receptor [K04263]
* ADORA2A (102930580): adenosine receptor A2a [K04266]
* 119564248: adenosine receptor A1-like [K04266]
* ADORA2B (102936804): adenosine receptor A2b [K04267]
* 102930962: cAMP-dependent protein kinase catalytic subunit alpha isoform X3 [K04345; EC 2.7.11.11]
* 102937534: cAMP-dependent protein kinase catalytic subunit alpha-like [K04345; EC 2.7.11.11]
* 102937758: cAMP-dependent protein kinase catalytic subunit alpha isoform X1 [K04345; EC 2.7.11.11]
* PRKACB (102943305): cAMP-dependent protein kinase catalytic subunit beta isoform X1 [K04345; EC 2.7.11.11]
* 119564816: cAMP-dependent protein kinase catalytic subunit alpha-like isoform X2 [K04345; EC 2.7.11.11]
* GNA12 (102931254): guanine nucleotide-binding protein subunit alpha-12 [K04346]
* BRAF (102938595): serine/threonine-protein kinase B-raf isoform X1 [K04365; EC 2.7.11.1]
* RAF1 (102929883): RAF proto-oncogene serine/threonine-protein kinase isoform X1 [K04366; EC 2.7.11.1]
* MAP2K1 (102945547): dual specificity mitogen-activated protein kinase kinase 1 isoform X1 [K04368; EC 2.7.12.2]
* MAP2K2 (102931357): dual specificity mitogen-activated protein kinase kinase 2 [K04369; EC 2.7.12.2]
* MAPK3 (102932555): mitogen-activated protein kinase 3 isoform X1 [K04371; EC 2.7.11.24]
* MAPK1 (102942218): mitogen-activated protein kinase 1 isoform X1 [K04371; EC 2.7.11.24]
* 102933456: transforming protein RhoA isoform X2 [K04513]
* RHOA (102939658): transforming protein RhoA [K04513]
* ROCK1 (102937514): rho-associated protein kinase 1 isoform X1 [K04514; EC 2.7.11.39]
* CALCRL (102939165): calcitonin gene-related peptide type 1 receptor [K04577]
* GNAS (102934181): guanine nucleotide-binding protein G(s) subunit alpha isoform X1 [K04632]
* GNAQ (102941281): guanine nucleotide-binding protein G(q) subunit alpha isoform X1 [K04634]
* GNA11 (102945827): guanine nucleotide-binding protein subunit alpha-11 [K04635]
* GNA13 (102940587): guanine nucleotide-binding protein subunit alpha-13 isoform X1 [K04639]
* CACNA1C (102940198): voltage-dependent L-type calcium channel subunit alpha-1C isoform X1 [K04850]
* CACNA1D (102934282): voltage-dependent L-type calcium channel subunit alpha-1D isoform X1 [K04851]
* CACNA1S (114020321): voltage-dependent L-type calcium channel subunit alpha-1S isoform X1 [K04857]
* KCNMA1 (102943582): potassium large conductance calcium-activated channel subfamily M alpha member 1 [K04936]
* KCNMB1 (102930973): potassium large conductance calcium-activated channel subfamily M beta member 1 [K04937]
* KCNMB2 (102930415): potassium large conductance calcium-activated channel subfamily M beta member 2 [K04938]
* KCNMB4 (102931735): potassium large conductance calcium-activated channel subfamily M beta member 4 [K04941]
* ITPR1 (102941719): inositol 1,4,5-trisphosphate receptor type 1 isoform X2 [K04958]
* ITPR2 (102942754): inositol 1,4,5-trisphosphate receptor type 2 isoform X1 [K04959]
* ITPR3 (102939145): inositol 1,4,5-trisphosphate receptor type 3 isoform X2 [K04960]
* EDN3 (119563647): endothelin-3 [K05227]
* 102933516: vasotocin-neurophysin VT [K05242]
* KCNU1 (102931886): potassium large conductance calcium-activated channel subfamily M alpha member 3 [K05274]
* PLCB2 (102931046): 1-phosphatidylinositol 4,5-bisphosphate phosphodiesterase beta-2 isoform X2 [K05858; EC 3.1.4.11]
* PLCB3 (102932254): 1-phosphatidylinositol 4,5-bisphosphate phosphodiesterase beta-3 isoform X1 [K05858; EC 3.1.4.11]
* PLCB1 (102942020): 1-phosphatidylinositol 4,5-bisphosphate phosphodiesterase beta-1 isoform X1 [K05858; EC 3.1.4.11]
* PLCB4 (102942246): 1-phosphatidylinositol 4,5-bisphosphate phosphodiesterase beta-4 isoform X8 [K05858; EC 3.1.4.11]
* PRKCD (102945932): protein kinase C delta type isoform X1 [K06068; EC 2.7.11.13]
* PPP1CB (102929648): serine/threonine-protein phosphatase PP1-beta catalytic subunit isoform X1 [K06269; EC 3.1.3.16]
* PPP1CA (102931057): serine/threonine-protein phosphatase PP1-alpha catalytic subunit isoform X1 [K06269; EC 3.1.3.16]
* 102937166: serine/threonine-protein phosphatase PP1-alpha catalytic subunit [K06269; EC 3.1.3.16]
* PPP1CC (102937635): serine/threonine-protein phosphatase PP1-gamma catalytic subunit [K06269; EC 3.1.3.16]
* PPP1R12A (102930708): protein phosphatase 1 regulatory subunit 12A [K06270]
* PRKG1 (102942713): cGMP-dependent protein kinase 1 isoform X1 [K07376; EC 2.7.11.12]
* ARHGEF12 (102938930): Rho guanine nucleotide exchange factor 12 [K07532]
* ADCY1 (102939135): adenylate cyclase type 1 [K08041; EC 4.6.1.1]
* ADCY2 (102930552): adenylate cyclase type 2 isoform X1 [K08042; EC 4.6.1.1]
* ADCY3 (102941584): adenylate cyclase type 3 isoform X1 [K08043; EC 4.6.1.1]
* ADCY4 (102946725): adenylate cyclase type 4 [K08044; EC 4.6.1.1]
* ADCY5 (102937309): adenylate cyclase type 5 [K08045; EC 4.6.1.1]
* ADCY6 (102942183): LOW QUALITY PROTEIN: adenylate cyclase type 6 [K08046; EC 4.6.1.1]
* ADCY7 (102946407): adenylate cyclase type 7 isoform X1 [K08047; EC 4.6.1.1]
* ADCY8 (102930804): adenylate cyclase type 8 isoform X1 [K08048; EC 4.6.1.1]
* ADCY9 (102945804): adenylate cyclase type 9 isoform X1 [K08049; EC 4.6.1.1]
* RAMP1 (102944999): receptor activity-modifying protein 1 isoform X1 [K08447]
* RAMP2 (102934759): receptor activity-modifying protein 2 isoform X4 [K08448]
* RAMP3 (102936437): receptor activity-modifying protein 3 isoform X1 [K08449]
* AGT (102945682): angiotensinogen [K09821]
* MYH10 (102930248): myosin-10 isoform X2 [K10352]
* MYH11 (102936944): myosin-11 isoform X2 [K10352]
* MYH9 (102939216): myosin-9 [K10352]
* ACTA2 (102939405): actin, aortic smooth muscle [K12313]
* ACTG2 (102946355): actin, gamma-enteric smooth muscle [K12315]
* GUCY1A2 (102934622): guanylate cyclase soluble subunit alpha-2 [K12318; EC 4.6.1.2]
* GUCY1A1 (102938442): guanylate cyclase soluble subunit alpha-1 isoform X1 [K12318; EC 4.6.1.2]
* 102931425: guanylate cyclase soluble subunit beta-2 [K12319; EC 4.6.1.2]
* GUCY1B1 (102938663): guanylate cyclase soluble subunit beta-1 isoform X1 [K12319; EC 4.6.1.2]
* 102948195: guanylate cyclase soluble subunit beta-2 [K12319; EC 4.6.1.2]
* NPR1 (102945517): atrial natriuretic peptide receptor 1 [K12323; EC 4.6.1.2]
* NPR2 (102933143): atrial natriuretic peptide receptor 2 isoform X1 [K12324; EC 4.6.1.2]
* 102937891: atrial natriuretic peptide receptor 2 [K12324; EC 4.6.1.2]
* CALD1 (102947153): caldesmon isoform X8 [K12327]
* PPP1R14A (102934136): protein phosphatase 1 regulatory subunit 14A [K12328]
* PPP1R12B (102943827): protein phosphatase 1 regulatory subunit 12B [K12329]
* ARHGEF11 (102940614): Rho guanine nucleotide exchange factor 11 [K12331]
* CALCB (102937863): calcitonin gene-related peptide 2 isoform X2 [K12332]
* ADM (102929310): pro-adrenomedullin [K12333]
* 102945022: natriuretic peptide C [K12336]
* NPPC (114021927): natriuretic peptide C [K12336]
* IRAG1 (102943262): inositol 1,4,5-triphosphate receptor associated 1 isoform X1 [K12337]
* 102930806: myosin light polypeptide 6 [K12751]
* 102931032: myosin light polypeptide 6 [K12751]
* 119563556: myosin light polypeptide 6 isoform X1 [K12751]
* 119564289: myosin light polypeptide 6-like [K12751]
* MYL9 (102934098): myosin regulatory light polypeptide 9 [K12755]
* 102930792: cytosolic phospholipase A2 gamma isoform X1 [K16342; EC 3.1.1.4]
* PLA2G4A (102934468): cytosolic phospholipase A2 isoform X1 [K16342; EC 3.1.1.4]
* 102936869: cytosolic phospholipase A2 zeta [K16342; EC 3.1.1.4]
* 102937094: cytosolic phospholipase A2 epsilon [K16342; EC 3.1.1.4]
* 102937323: cytosolic phospholipase A2 epsilon [K16342; EC 3.1.1.4]
* 102937553: cytosolic phospholipase A2 epsilon [K16342; EC 3.1.1.4]
* 102937778: cytosolic phospholipase A2 epsilon isoform X1 [K16342; EC 3.1.1.4]
* 102938233: cytosolic phospholipase A2 beta [K16342; EC 3.1.1.4]
* 102942934: cytosolic phospholipase A2 gamma isoform X3 [K16342; EC 3.1.1.4]
* 102947510: cytosolic phospholipase A2 zeta [K16342; EC 3.1.1.4]
* 102947735: cytosolic phospholipase A2 epsilon [K16342; EC 3.1.1.4]
* 119567853: cytosolic phospholipase A2 gamma [K16342; EC 3.1.1.4]
* EDN1 (102930019): endothelin-1 isoform X1 [K16366]
* EDN2 (102937975): endothelin-2 [K16367]
* ROCK2 (102934710): rho-associated protein kinase 2 isoform X2 [K17388; EC 2.7.11.39]
* PPP1R12C (102934075): protein phosphatase 1 regulatory subunit 12C [K17457]
* PRKCE (102936130): protein kinase C epsilon type isoform X3 [K18050; EC 2.7.11.13]
* PRKCH (102946192): protein kinase C eta type [K18051; EC 2.7.11.13]
* PRKCQ (102938526): protein kinase C theta type isoform X1 [K18052; EC 2.7.11.13]
* PRKCB (102942074): protein kinase C beta type isoform X1 [K19662; EC 2.7.11.13]
* PRKCG (102932331): LOW QUALITY PROTEIN: protein kinase C gamma type [K19663; EC 2.7.11.13]
* ADM2 (102948222): protein ADM2 [K25343]
